Pathway: Atrazine degradation - Variovorax xiamenensis
KEGG pathway vaw00791
Organism: Variovorax xiamenensis (Prokaryotes > Bacteria > Betaproteobacteria > Variovorax)
The steps and any description are KEGG's general ones. This genome's genes are matched to them by orthology.
Only part of this genome's gene assignments is listed here.
Class: Metabolism > Xenobiotics biodegradation and metabolism

Reactions:
  Urea => CO2. Urea + H2O <=> CO2 + 2 Ammonia (R00131, EC 3.5.1.5). Catalysed by urease subunit alpha: ureC (SFB74_26515).
  Urea-1-carboxylate => CO2. Urea-1-carboxylate + H2O <=> 2 CO2 + 2 Ammonia (R00005, EC 3.5.1.54). Catalysed by allophanate hydrolase: atzF (SFB74_01955).
  Urea => HCO3-. Urea + 2 H2O <=> HCO3- + 2 Ammonia (R13420, EC 3.5.1.5). Catalysed by urease subunit alpha: ureC.
